Glutathione biosynthesis in Trichormus variabilis ATCC 29413

Class: Sulfur metabolism. Proteins placed by automatic annotation (unreviewed entries).

Sub-pathway: glutathione from L-cysteine and L-glutamate
Step 2 of 2: glutathione synthase (EC 6.3.2.3). Genes: gshB (Ava_1836, Q3MC28)
  gamma-L-glutamyl-L-cysteine + glycine + ATP = glutathione + ADP + phosphate + H(+) [RHEA:13557]
